Organism: Adonisia turfae CCMR0081. Proteins placed by automatic annotation (unreviewed entries).

Member: 6-carboxytetrahydropterin synthase (EC 4.1.2.50). Genes: DXZ20_08180 (A0A6M0RHA7), DXZ20_19150 (A0A6M0RN76)
  7,8-dihydroneopterin 3'-triphosphate + H2O = 6-carboxy-5,6,7,8-tetrahydropterin + triphosphate + acetaldehyde + 2 H(+) [RHEA:27966]
Member: 7-carboxy-7-deazaguanine synthase (EC 4.3.99.3). Genes: queE (DXZ20_19145, A0A6M0RNA1)
  6-carboxy-5,6,7,8-tetrahydropterin + H(+) = 7-carboxy-7-carbaguanine + NH4(+) [RHEA:27974]
Member: 7-cyano-7-deazaguanine synthase (EC 6.3.4.20). Genes: queC (DXZ20_19140, A0A6M0RNI7)
  7-carboxy-7-carbaguanine + NH4(+) + 2 ATP = 7-cyano-7-carbaguanine + 2 AMP + 2 diphosphate + 2 H(+) [RHEA:27982]

Pathway: 7-cyano-7-deazaguanine biosynthesis (purine metabolism) in Adonisia turfae CCMR0081.
